# Two-component system - Acinetobacter portensis
KEGG pathway apot02020
Organism: Acinetobacter portensis (Prokaryotes > Bacteria > other Gammaproteobacteria > Acinetobacter)
The steps and any description are KEGG's general ones. This genome's genes are matched to them by orthology.
Class: Environmental Information Processing > Signal transduction

Interactions and regulation (reference wiring, genes placed by orthology)
  Orthophosphate is linked to phoR (relation type not given).
  phoR activates phoB by phosphorylation.
  phoB induces expression of phoA.
  Potassium cation is linked to MZO21_01010 [envZ] (relation type not given).
  MZO21_01010 [envZ] activates ompR by phosphorylation.
  bfmS activates bfmR by phosphorylation.
  csrA induces expression of MZO21_10505 [barA].
  MZO21_10505 [barA] activates MZO21_11645 [uvrY] by phosphorylation.
  baeS activates MZO21_10155 [baeR] by phosphorylation.
  L-Noradrenaline/L-Adrenaline activates MZO21_03110 [qseC]/MZO21_04780 [qseC].
  MZO21_03110 [qseC]/MZO21_04780 [qseC] activates MZO21_03105 [qseB] by phosphorylation.
  Nitrogen is linked to MZO21_07255 [glnL] (relation type not given).
  MZO21_07255 [glnL] activates glnG by phosphorylation.
  glnG induces expression of glnA.
  MZO21_11650 [pilS] activates the complex of MZO21_11655 [pilR] + MZO21_02705 [rpoN] by phosphorylation.
  The complex of MZO21_11655 [pilR] + MZO21_02705 [rpoN] induces expression of MZO21_01190 [pilA].
  L-Noradrenaline/L-Adrenaline is linked to MZO21_03110 [qseC]/MZO21_04780 [qseC] (relation type not given).
  The complex of MZO21_03690 [pilJ] + MZO21_03685 [pilI] activates pilG and MZO21_03680 [pilH] by phosphorylation.
  MZO21_11525 [algZ] activates MZO21_11520 [algR] by phosphorylation.

Genes
  phoR (MZO21_00420): phosphate regulon sensor histidine kinase PhoR [K07636; EC 2.7.13.3]
  phoB (MZO21_00425): phosphate regulon transcriptional regulator PhoB [K07657]
  phoA (MZO21_03240): alkaline phosphatase [K01077; EC 3.1.3.1]
  MZO21_05080: substrate-binding domain-containing protein [K02040]
  MZO21_05810: Ail/Lom family outer membrane beta-barrel protein [K07804]
  MZO21_05815: Ail/Lom family outer membrane beta-barrel protein [K07804]
  MZO21_04405: phosphatase PAP2 family protein [K09474; EC 3.1.3.2]
  MZO21_01010: ATP-binding protein [K07638; EC 2.7.13.3]
  ompR (MZO21_01015): two-component system response regulator OmpR [K07659]
  bfmS (MZO21_03060): sensor histidine kinase BfmS [K07639; EC 2.7.13.3]
  bfmR (MZO21_03055): response regulator transcription factor BfmR [K07661]
  MZO21_08175: Do family serine endopeptidase [K04771; EC 3.4.21.107]
  baeS (MZO21_10160): sensor histidine kinase efflux regulator BaeS [K07642; EC 2.7.13.3]
  MZO21_10155: response regulator [K07664]
  MZO21_03110: ATP-binding protein [K07645; EC 2.7.13.3]
  MZO21_04780: ATP-binding protein [K07645; EC 2.7.13.3]
  MZO21_03105: response regulator transcription factor [K07666]
  dnaA (MZO21_00005): chromosomal replication initiator protein DnaA [K02313]
  MZO21_12020: NAD-dependent malic enzyme [K00027; EC 1.1.1.38]
  MZO21_11525: histidine kinase [K08082; EC 2.7.13.3]
  MZO21_11520: LytTR family DNA-binding domain-containing protein [K08083]
  MZO21_10505: ATP-binding protein [K07678; EC 2.7.13.3]
  MZO21_11645: response regulator [K07689]
  csrA (MZO21_05315): carbon storage regulator CsrA [K03563]
  glnD (MZO21_07775): [protein-PII] uridylyltransferase [K00990; EC 2.7.7.59]
  MZO21_07255: ATP-binding protein [K07708; EC 2.7.13.3]
  glnG (MZO21_07260): nitrogen regulation protein NR(I) [K07712]
  glnA (MZO21_08695): type I glutamate--ammonia ligase [K01915; EC 6.3.1.2]
  MZO21_02850: acetyl-CoA C-acyltransferase [K00626; EC 2.3.1.9]
  MZO21_05930: acetyl-CoA C-acetyltransferase [K00626; EC 2.3.1.9]
  MZO21_09860: acetyl-CoA C-acetyltransferase [K00626; EC 2.3.1.9]
  MZO21_08050: dicarboxylate/amino acid:cation symporter [K11103]
  MZO21_11650: ATP-binding protein [K02668; EC 2.7.13.3]
  MZO21_11655: sigma-54 dependent transcriptional regulator [K02667]
  MZO21_02705: RNA polymerase factor sigma-54 [K03092]
  MZO21_01190: pilin [K02650]
  MZO21_03690: methyl-accepting chemotaxis protein [K02660]
  MZO21_03685: chemotaxis protein CheW [K02659]
  pilG (MZO21_03675): twitching motility response regulator PilG [K02657]
  MZO21_03680: response regulator [K02658]
  MZO21_03125: amino acid ABC transporter ATP-binding protein [K10004; EC 7.4.2.1]
  MZO21_03130: ABC transporter permease subunit [K10002]
  MZO21_03135: amino acid ABC transporter permease [K10003]
  MZO21_03140: transporter substrate-binding domain-containing protein [K10001]
  MZO21_07805: asparaginase [K05597; EC 3.5.1.38]
  crp (MZO21_05360): cAMP-activated global transcriptional regulator CRP [K10914]
  MZO21_07750: Crp/Fnr family transcriptional regulator [K10914]
  MZO21_06545: cytochrome ubiquinol oxidase subunit I [K00425; EC 7.1.1.7]
  cydB (MZO21_06550): cytochrome d ubiquinol oxidase subunit II [K00426; EC 7.1.1.7]
  cydX (MZO21_06555): cytochrome bd-I oxidase subunit CydX [K00424; EC 7.1.1.7]
  MZO21_11545: TolC family outer membrane protein [K12340]
  MZO21_05980: low molecular weight phosphotyrosine protein phosphatase [K25307; EC 3.1.3.48]
